Organism: Pandoraea anhela. Proteins placed by automatic annotation (unreviewed entries).

Sub-pathway: CDP-diacylglycerol from sn-glycerol 3-phosphate
Step 3 of 3: phosphatidate cytidylyltransferase (EC 2.7.7.41). Genes: PAN31108_02890 (A0A5E4VXU2)
  a 1,2-diacyl-sn-glycero-3-phosphate + CTP + H(+) = a CDP-1,2-diacyl-sn-glycerol + diphosphate [RHEA:16229]

Pathway: CDP-diacylglycerol biosynthesis (phospholipid metabolism) in Pandoraea anhela.
